adam23
Organism: Xenopus tropicalis

Receptors in cell-cell communication lists:
- itga4: listed by ConnectomeDB2025; inferred from the human pair; PMID 28913673
- itgav: listed by ConnectomeDB2025; inferred from the human pair; PMID 10749942, 19549921
- itgb3: listed by ConnectomeDB2025; inferred from the human pair; PMID 10749942, 19549921